EMBL GEMs Ferriphaselus amnicola OYT1: Cofactor and Prosthetic Group Biosynthesis
Organism: Ferriphaselus amnicola OYT1
122 reactions and 105 genes.
The model file names no subsystems; reactions are grouped by the subsystem or pathway that their identifiers have in BiGG, VMH, KEGG or MetaCyc, so a group may be only a fragment of its pathway.

1. 4-aminobenzoate synthase, EC 4.1.3.38
   4-amino-4-deoxychorismate → 4-Aminobenzoate + H+ + Pyruvate  (cytosol)
   Genes: WP_062625995.1 or WP_062625996.1

2. Dihydropteroate synthase, EC 2.5.1.15
   4-Aminobenzoate + 6-hydroxymethyl-dihydropterin pyrophosphate → Dihydropteroate + Diphosphate  (cytosol)
   Genes: WP_062625967.1

3. Dihydrofolate synthase, EC 6.3.2.17
   ATP + Dihydropteroate + L-Glutamate → ADP + 7,8-Dihydrofolate + H+ + Phosphate  (cytosol)
   Genes: WP_062626823.1

4. Dihydrofolate reductase, EC 1.5.1.3
   7,8-Dihydrofolate + H+ + Nicotinamide adenine dinucleotide phosphate - reduced ⇌ Nicotinamide adenine dinucleotide phosphate + 5,6,7,8-Tetrahydrofolate  (cytosol)
   Genes: WP_062626008.1

5. 1-deoxy-D-xylulose 5-phosphate synthase, EC 2.2.1.7
   Glyceraldehyde 3-phosphate + H+ + Pyruvate → CO2 + 1-deoxy-D-xylulose 5-phosphate  (cytosol)
   Genes: WP_062627690.1

6. 1-deoxy-D-xylulose reductoisomerase, EC 1.1.1.267
   1-deoxy-D-xylulose 5-phosphate + H+ + Nicotinamide adenine dinucleotide phosphate - reduced → 2-C-methyl-D-erythritol 4-phosphate + Nicotinamide adenine dinucleotide phosphate  (cytosol)
   Genes: WP_062625628.1

7. 2-C-methyl-D-erythritol 4-phosphate cytidylyltransferase, EC 2.7.7.60
   2-C-methyl-D-erythritol 4-phosphate + CTP + H+ → 4-(cytidine 5'-diphospho)-2-C-methyl-D-erythritol + Diphosphate  (cytosol)
   Genes: WP_062627331.1

8. 4-(cytidine 5'-diphospho)-2-C-methyl-D-erythritol kinase, EC 2.7.1.148
   4-(cytidine 5'-diphospho)-2-C-methyl-D-erythritol + ATP → 2-phospho-4-(cytidine 5'-diphospho)-2-C-methyl-D-erythritol + ADP + H+  (cytosol)
   Genes: WP_088178233.1

9. 2-C-methyl-D-erythritol 2,4-cyclodiphosphate synthase, EC 4.6.1.12
   2-phospho-4-(cytidine 5'-diphospho)-2-C-methyl-D-erythritol → 2-C-methyl-D-erythritol 2,4-cyclodiphosphate + CMP  (cytosol)
   Genes: WP_062627330.1

10. 2C-methyl-D-erythritol 2,4 cyclodiphosphate dehydratase
   2-C-methyl-D-erythritol 2,4-cyclodiphosphate + Nicotinamide adenine dinucleotide - reduced → 1-hydroxy-2-methyl-2-(E)-butenyl 4-diphosphate + H2O + Nicotinamide adenine dinucleotide  (cytosol)
   Genes: WP_062626856.1

11. 1-hydroxy-2-methyl-2-(E)-butenyl 4-diphosphate reductase (dmpp), EC 1.17.1.2
   H+ + 1-hydroxy-2-methyl-2-(E)-butenyl 4-diphosphate + Nicotinamide adenine dinucleotide - reduced → Dimethylallyl diphosphate + H2O + Nicotinamide adenine dinucleotide  (cytosol)
   Genes: WP_062627312.1 or WP_062627381.1

12. Dimethylallyltranstransferase, EC 2.5.1.1
   Dimethylallyl diphosphate + Isopentenyl diphosphate → Geranyl diphosphate + Diphosphate  (cytosol)
   Genes: WP_062627689.1

13. Geranyltranstransferase, EC 2.5.1.10
   Geranyl diphosphate + Isopentenyl diphosphate → Farnesyl diphosphate + Diphosphate  (cytosol)
   Genes: WP_062625375.1 or WP_062627689.1

14. Octaprenyl pyrophosphate synthase, EC 2.5.1.90
   Farnesyl diphosphate + 5 Isopentenyl diphosphate → All-trans-Octaprenyl diphosphate + 5 Diphosphate  (cytosol)
   Genes: WP_062627409.1

15. 1,4-dihydroxy-2-naphthoate octaprenyltransferase, EC 2.5.1.74
   1,4-Dihydroxy-2-naphthoate + H+ + All-trans-Octaprenyl diphosphate → 2-Demethylmenaquinol 8 + CO2 + Diphosphate  (cytosol)
   Genes: WP_062627647.1

16. S-adenosylmethione:2-demthylmenaquinole methyltransferase (menaquinone 8), EC 2.1.1.163
   2-Demethylmenaquinol 8 + S-Adenosyl-L-methionine → S-Adenosyl-L-homocysteine + H+ + Menaquinol 8  (cytosol)
   Genes: WP_062626439.1 or WP_062626636.1

17. Hydroxybenzoate octaprenyltransferase, EC 2.5.1.39
   4-Hydroxybenzoate + All-trans-Octaprenyl diphosphate → 3-Octaprenyl-4-hydroxybenzoate + Diphosphate  (cytosol)
   Genes: WP_084612052.1

18. Octaprenyl-hydroxybenzoate decarboxylase, EC 4.1.1.98
   3-Octaprenyl-4-hydroxybenzoate + H+ → 2-Octaprenylphenol + CO2  (cytosol)
   Genes: WP_062626452.1

19. 2-Octaprenylphenol hydroxylase
   2-Octaprenylphenol + 0.5 O2 → 2-Octaprenyl-6-hydroxyphenol  (cytosol)
   Genes: WP_062626560.1

20. Undecaprenyl diphosphate synthase, EC 2.5.1, 2.5.1.31, 2.5.1.
   Farnesyl diphosphate + 8 Isopentenyl diphosphate → 8 Diphosphate + Undecaprenyl diphosphate  (cytosol)
   Genes: WP_062625626.1

21. 1-hydroxy-2-methyl-2-(E)-butenyl 4-diphosphate reductase (ipdp), EC 1.17.1.2
   H+ + 1-hydroxy-2-methyl-2-(E)-butenyl 4-diphosphate + Nicotinamide adenine dinucleotide - reduced → H2O + Isopentenyl diphosphate + Nicotinamide adenine dinucleotide  (cytosol)
   Genes: WP_062627312.1 or WP_062627381.1

22. 2C-methyl-D-erythritol 2,4 cyclodiphosphate dehydratase
   2-C-methyl-D-erythritol 2,4-cyclodiphosphate + 2 Flavodoxin reduced + H+ → 2 Flavodoxin semi oxidized + 1-hydroxy-2-methyl-2-(E)-butenyl 4-diphosphate + H2O  (cytosol)
   Genes: WP_062626856.1 and WP_062627721.1

23. Pyridoxine 5'-phosphate synthase
   1-deoxy-D-xylulose 5-phosphate + Nicotinamide adenine dinucleotide + O-Phospho-4-hydroxy-L-threonine → CO2 + H+ + 2 H2O + Nicotinamide adenine dinucleotide - reduced + Pyridoxine 5'-phosphate + Phosphate  (cytosol)
   Genes: WP_062626989.1 and WP_062627415.1

24. Pyridoxine 5'-phosphate oxidase (anaerboic
   Nicotinamide adenine dinucleotide + Pyridoxine 5'-phosphate → H+ + Nicotinamide adenine dinucleotide - reduced + Pyridoxal 5'-phosphate  (cytosol)

25. D-alanine transaminase
   D-Alanine + Pyridoxal 5'-phosphate → Pyridoxamine 5'-phosphate + Pyruvate  (cytosol)
   Genes: WP_062625916.1

26. Pyridoxamine 5'-phosphate oxidase, EC 1.4.3.5
   H2O + O2 + Pyridoxamine 5'-phosphate → Hydrogen peroxide + Ammonium + Pyridoxal 5'-phosphate  (cytosol)

27. Alanine transaminase
   L-Alanine + Pyridoxal 5'-phosphate → Pyridoxamine 5'-phosphate + Pyruvate  (cytosol)
   Genes: WP_062625916.1

28. Thiazole phosphate synthesis
   ATP + L-Cysteine + 1-deoxy-D-xylulose 5-phosphate + L-Tyrosine → 4-Methyl-5-(2-phosphoethyl)-thiazole + L-Alanine + AMP + CO2 + H+ + H2O + Diphosphate + 4-Hydroxy-benzyl alcohol  (cytosol)
   Genes: WP_062625297.1 or WP_062625754.1 or WP_062627319.1

29. Thiamine-phosphate diphosphorylase, EC 2.5.1.3
   2-Methyl-4-amino-5-hydroxymethylpyrimidine diphosphate + 4-Methyl-5-(2-phosphoethyl)-thiazole + H+ → Diphosphate + Thiamin monophosphate  (cytosol)
   Genes: WP_088178212.1

30. Thiamine-phosphate kinase, EC 2.7.4.16
   ATP + Thiamin monophosphate → ADP + Thiamine diphosphate  (cytosol)
   Genes: WP_062625297.1

31. Thiamin pyrophosphatase, EC 3.6.1.15
   H2O + Thiamine diphosphate → H+ + Phosphate + Thiamin monophosphate  (cytosol)
   Genes: WP_062625643.1

32. Acidphosphatase, EC 3.1.3.2
   2 H2O + Thiamine diphosphate → H+ + 2 Phosphate + Thiamin  (cytosol)

33. Thiazole phosphate synthesis
   ATP + Dehydroglycine + 1-deoxy-D-xylulose 5-phosphate + H+ + IscS with bound sulfur + Nicotinamide adenine dinucleotide phosphate - reduced → 4-Methyl-5-(2-phosphoethyl)-thiazole + AMP + CO2 + 2 H2O + IscS sulfur acceptor protein + Nicotinamide adenine dinucleotide phosphate + Diphosphate  (cytosol)

34. ISC Cysteine desulfuration
   L-Cysteine + IscS sulfur acceptor protein → L-Alanine + IscS with bound sulfur  (cytosol)
   Genes: WP_062625984.1 or WP_062627629.1

35. ISC [2Fe-2S] regeneration
   [2Fe-1S] desulfurated iron-sulfur cluster + IscS with bound sulfur + IscU scaffold protein → 4 H+ + IscS sulfur acceptor protein + IscU with bound [2Fe-2S] cluster  (cytosol)
   Genes: (WP_062625983.1 and WP_062625984.1) or (WP_062627629.1 and WP_062627630.1)

36. ISC [2Fe-2S] Synthesis II
   Flavin adenine dinucleotide reduced + 2 Fe2+ + 2 IscS with bound sulfur + IscU with bound [2Fe-2S] cluster → Flavin adenine dinucleotide oxidized + 6 H+ + 2 IscS sulfur acceptor protein + IscU with two bound [2Fe-2S] clusters  (cytosol)
   Genes: (WP_062627629.1 and WP_062627630.1) or (WP_062625464.1 and WP_062625983.1 and WP_062625984.1)

37. ISC [4Fe-4S] Reduction
   Flavin adenine dinucleotide reduced + 2 H+ + IscU with two bound [2Fe-2S] clusters → Flavin adenine dinucleotide oxidized + IscU with bound [4Fe-4S] cluster  (cytosol)
   Genes: WP_062625983.1 or (WP_062627629.1 and WP_062627630.1)

38. ISC [4Fe-4S] Transfer
   4 H+ + IscU with bound [4Fe-4S] cluster → [4Fe-4S] iron-sulfur cluster + IscU scaffold protein  (cytosol)
   Genes: (WP_062625982.1 and WP_062625983.1) or (WP_062627629.1 and WP_062627630.1)

39. Lipoate synthase
   [4Fe-4S] iron-sulfur cluster + 2 S-Adenosyl-L-methionine + H+ + Nicotinamide adenine dinucleotide + Octanoate (protein bound) → [2Fe-2S] iron-sulfur cluster + 2 5'-Deoxyadenosine + 2 Fe2+ + Lipoate (protein bound) + 2 L-Methionine + Nicotinamide adenine dinucleotide - reduced  (cytosol)
   Genes: WP_062625690.1

40. Biotin synthase
   [2Fe-2S] iron-sulfur cluster + S-Adenosyl-L-methionine + Dethiobiotin → [2Fe-1S] desulfurated iron-sulfur cluster + Biotin + 5'-Deoxyadenosine + H+ + L-Methionine  (cytosol)
   Genes: WP_062627236.1

41. Biotin synthase, EC 2.8.1.6
   Dethiobiotin + 2 Sulfur ⇌ Biotin + Hydrogen sulfide  (cytosol)

42. 5'-deoxyadenosine nuclosidase
   5'-Deoxyadenosine + H2O → 5'-deoxyribose + Adenine  (cytosol)

43. Ferrochelatase, EC 4.99.1.1
   Fe2+ + Protoporphyrin → 2 H+ + Protoheme  (cytosol)
   Genes: WP_062627042.1

44. Sirohydrochlorin ferrochelatase, EC 4.99.1.4
   Fe2+ + Sirohydrochlorin → 3 H+ + Siroheme  (cytosol)
   Genes: WP_062626097.1

45. ISC [2Fe-2S] Transfer
   4 H+ + IscU with bound [2Fe-2S] cluster → [2Fe-2S] iron-sulfur cluster + IscU scaffold protein  (cytosol)
   Genes: (WP_062625982.1 and WP_062625983.1) or (WP_062627629.1 and WP_062627630.1)

46. MoaD sulfuration (nadh, assumed)
   IscS with bound sulfur + MoaD Protein with bound AMP + Nicotinamide adenine dinucleotide - reduced → AMP + IscS sulfur acceptor protein + MoaD Protein with thiocarboxylate + Nicotinamide adenine dinucleotide  (cytosol)

47. Molybdopterin synthase
   Cyclic pyranopterin monophosphate + Cu2+ + 2 MoaD Protein with thiocarboxylate → 5 H+ + 2 MoaD Protein with carboxylate + Molybdopterin  (cytosol)

48. Molybdopterin synthase sulfurylase
   ATP + H+ + MoaD Protein with carboxylate → MoaD Protein with bound AMP + Diphosphate  (cytosol)
   Genes: WP_062627217.1 or WP_062627233.1

49. Molybdopterin adenylyltransferase, EC 2.7.7.75
   ATP + H+ + Molybdopterin → Adenylated molybdopterin + Diphosphate  (cytosol)
   Genes: WP_062626085.1

50. Bis-molybdenum cofactor synthase
   Molybdenum cofactor + Adenylated molybdopterin → AMP + Bis-molybdenum cofactor + Cu2+  (cytosol)
   Genes: WP_062626086.1

51. Bis-molybdopterin guanine dinucleotide synthase (single GDP)
   Bis-molybdenum cofactor + GTP + H+ → Bis-molybdopterin mono-guanine dinucleotide + Diphosphate  (cytosol)
   Genes: WP_062626087.1

52. Bis-molybdopterin guanine dinucleotide synthase
   Bis-molybdopterin mono-guanine dinucleotide + GTP + H+ → Bis-molybdopterin guanine dinucleotide + Diphosphate  (cytosol)
   Genes: WP_062626087.1

53. Molybdenum cofactor synthase
   2 H+ + Molybdate + Adenylated molybdopterin → AMP + Cu2+ + H2O + Molybdenum cofactor  (cytosol)
   Genes: WP_062626086.1

54. S-adenosylmethione:2-demethylmenaquinone methyltransferase
   2-Demethylmenaquinone 8 + S-Adenosyl-L-methionine → S-Adenosyl-L-homocysteine + H+ + Menaquinone 8  (cytosol)
   Genes: WP_062626439.1

55. L-aspartate oxidase
   L-Aspartate + Menaquinone 8 → H+ + Iminoaspartate + Menaquinol 8  (cytosol)
   Genes: WP_062626169.1

56. Quinolinate synthase, EC 2.5.1.72
   Dihydroxyacetone phosphate + Iminoaspartate → 2 H2O + Phosphate + Quinolinate  (cytosol)
   Genes: WP_062627421.1

57. Nicotinate-nucleotide diphosphorylase (carboxylating), EC 2.4.2.19
   2 H+ + 5-Phospho-alpha-D-ribose 1-diphosphate + Quinolinate → CO2 + Nicotinate D-ribonucleotide + Diphosphate  (cytosol)
   Genes: WP_062625355.1 or WP_062627010.1

58. 4-amino-2-methyl-5-phosphomethylpyrimidine synthetase
   5-amino-1-(5-phospho-D-ribosyl)imidazole + H2O → 4-Amino-2-methyl-5-phosphomethylpyrimidine + 2 Formate + 4 H+  (cytosol)
   Genes: WP_062625840.1

59. Phosphomethylpyrimidine kinase, EC 2.7.4.7
   4-Amino-2-methyl-5-phosphomethylpyrimidine + ATP → 2-Methyl-4-amino-5-hydroxymethylpyrimidine diphosphate + ADP  (cytosol)
   Genes: WP_088178212.1 or WP_088178214.1

60. 2-Methyl-4-amino-5-hydroxymethylpyrimidine diphosphatase
   2-Methyl-4-amino-5-hydroxymethylpyrimidine diphosphate + H2O → 4-Amino-2-methyl-5-phosphomethylpyrimidine + H+ + Phosphate  (cytosol)
   Genes: WP_062625643.1

61. 4-amino-2-methyl-5-phosphomethylpyrimidine synthetase
   5-amino-1-(5-phospho-D-ribosyl)imidazole + H2O + Nicotinamide adenine dinucleotide → 4-Amino-2-methyl-5-phosphomethylpyrimidine + 2 Formate + 3 H+ + Nicotinamide adenine dinucleotide - reduced  (cytosol)
   Genes: WP_062625840.1

62. Aspartate 1-decarboxylase, EC 4.1.1.15
   L-Aspartate + H+ → Beta-Alanine + CO2  (cytosol)
   Genes: WP_062626407.1 or WP_084612061.1

63. Pantothenate synthase, EC 6.3.2.1
   Beta-Alanine + ATP + (R)-Pantoate → AMP + H+ + (R)-Pantothenate + Diphosphate  (cytosol)
   Genes: WP_062626275.1

64. Pantothenate kinase, EC 2.7.1.33
   ATP + (R)-Pantothenate → D-4'-Phosphopantothenate + ADP + H+  (cytosol)
   Genes: WP_062627303.1

65. Phosphopantothenate-cysteine ligase, EC 6.3.2.5
   D-4'-Phosphopantothenate + CTP + L-Cysteine → N-((R)-4-Phosphopantothenoyl)-L-cysteine + CMP + H+ + Diphosphate  (cytosol)
   Genes: WP_062627029.1

66. Phosphopantothenoylcysteine decarboxylase, EC 4.1.1.36
   N-((R)-4-Phosphopantothenoyl)-L-cysteine + H+ → CO2 + Pantetheine 4'-phosphate  (cytosol)
   Genes: WP_062627029.1

67. Pantetheine-phosphate adenylyltransferase, EC 2.7.7.3
   ATP + H+ + Pantetheine 4'-phosphate → Dephospho-CoA + Diphosphate  (cytosol)
   Genes: WP_062625424.1

68. Dephospho-CoA kinase, EC 2.7.1.24
   ATP + Dephospho-CoA → ADP + Coenzyme A + H+  (cytosol)
   Genes: WP_062626529.1

69. L-aspartate oxidase
   L-Aspartate + Ubiquinone-8 → H+ + Iminoaspartate + Ubiquinol-8  (cytosol)
   Genes: WP_062626169.1

70. L-aspartate oxidase, EC 1.5.99
   L-Aspartate + Fumarate → H+ + Iminoaspartate + Succinate  (cytosol)
   Genes: WP_062626169.1

71. L-aspartate oxidase, EC 1.4.3.16
   L-Aspartate + O2 → H+ + Hydrogen peroxide + Iminoaspartate  (cytosol)
   Genes: WP_062626169.1

72. Biotin synthase (ala-L producing)
   L-Cysteine + Dethiobiotin → L-Alanine + Biotin + 2 H+  (cytosol)
   Genes: WP_062627236.1

73. Biotin synthase, EC 2.8.1.6
   S-Adenosyl-L-methionine + Dethiobiotin + Sulfur → Biotin + 5'-Deoxyadenosine + H+ + L-Methionine  (cytosol)
   Genes: WP_062627236.1

74. Cyclic pyranopterin monophosphate synthase, EC 4.1.99.18
   GTP + H2O → Cyclic pyranopterin monophosphate + Diphosphate  (cytosol)
   Genes: (WP_062626091.1 and WP_062626092.1) or (WP_062626091.1 and WP_062626910.1)

75. 3,4-Dihydroxy-2-butanone-4-phosphate synthase, EC 4.1.99.12
   D-Ribulose 5-phosphate → 3,4-dihydroxy-2-butanone 4-phosphate + Formate + H+  (cytosol)
   Genes: WP_062625300.1

76. Riboflavin synthase, EC 2.5.1.78
   4-(1-D-Ribitylamino)-5-aminouracil + 3,4-dihydroxy-2-butanone 4-phosphate → 6,7-Dimethyl-8-(1-D-ribityl)lumazine + 2 H2O + Phosphate  (cytosol)
   Genes: WP_062625299.1 or (WP_062625299.1 and WP_062625907.1)

77. Riboflavin synthase, EC 2.5.1.9
   2 6,7-Dimethyl-8-(1-D-ribityl)lumazine → 4-(1-D-Ribitylamino)-5-aminouracil + Riboflavin  (cytosol)
   Genes: WP_062625299.1 or WP_062625907.1 or (WP_062625299.1 and WP_062625907.1)

78. Riboflavin kinase, EC 2.7.1.26
   ATP + Riboflavin → ADP + FMN + H+  (cytosol)
   Genes: WP_062627309.1

79. FMN adenylyltransferase, EC 2.7.7.2
   ATP + FMN + H+ → Flavin adenine dinucleotide oxidized + Diphosphate  (cytosol)
   Genes: WP_062627309.1

80. FMN reductase, EC 1.5.1.42
   FMN + H+ + Nicotinamide adenine dinucleotide - reduced → Reduced FMN + Nicotinamide adenine dinucleotide  (cytosol)
   Genes: WP_062626503.1

81. 1,4-dihydroxy-2-napthoyl-CoA synthase
   H+ + O-Succinylbenzoyl-CoA → 1,4-dihydroxy-2-napthoyl-CoA + H2O  (cytosol)

82. 1,4-dihydroxy-2-napthoyl-CoA thioesterase
   1,4-dihydroxy-2-napthoyl-CoA + H2O → Coenzyme A + 1,4-Dihydroxy-2-naphthoate + H+  (cytosol)
   Genes: WP_062627644.1

83. Erythrose 4-phosphate dehydrogenase, EC 1.2.1.72
   D-Erythrose 4-phosphate + H2O + Nicotinamide adenine dinucleotide ⇌ 4-Phospho-D-erythronate + 2 H+ + Nicotinamide adenine dinucleotide - reduced  (cytosol)
   Genes: WP_062626456.1

84. Erythronate 4-phosphate (4per) dehydrogenase, EC 1.1.1.290
   4-Phospho-D-erythronate + Nicotinamide adenine dinucleotide ⇌ H+ + Nicotinamide adenine dinucleotide - reduced + 2-Oxo-3-hydroxy-4-phosphobutanoate  (cytosol)

85. O-Phospho-4-hydroxy-L-threonine:2-oxoglutarate aminotransferase, EC 2.6.1.52
   L-Glutamate + 2-Oxo-3-hydroxy-4-phosphobutanoate ⇌ 2-Oxoglutarate + O-Phospho-4-hydroxy-L-threonine  (cytosol)
   Genes: WP_062627056.1

86. GDP diphosphokinase, EC 2.7.6.5
   ATP + GDP → AMP + H+ + Guanosine 3',5'-bis(diphosphate)  (cytosol)
   Genes: WP_062626422.1

87. Guanosine-3',5'-bis(diphosphate) 3'-diphosphatase, EC 3.1.7.2
   H2O + Guanosine 3',5'-bis(diphosphate) → GDP + Diphosphate  (cytosol)
   Genes: WP_062626422.1

88. Glutathione oxidoreductase, EC 1.8.1.7
   Oxidized glutathione + H+ + Nicotinamide adenine dinucleotide phosphate - reduced ⇌ 2 Reduced glutathione + Nicotinamide adenine dinucleotide phosphate  (cytosol)

89. GTP cyclohydrolase I, EC 3.5.4.16
   GTP + H2O → 2-Amino-4-hydroxy-6-(erythro-1,2,3-trihydroxypropyl)dihydropteridine triphosphate + Formate + H+  (cytosol)
   Genes: WP_062626267.1 or WP_062627691.1

90. Dihydroneopterin triphosphate pyrophosphatase, EC 3.6.1.67
   2-Amino-4-hydroxy-6-(erythro-1,2,3-trihydroxypropyl)dihydropteridine triphosphate + H2O → Dihydroneopterin monophosphate + H+ + Diphosphate  (cytosol)
   Genes: WP_062625652.1 or WP_062626527.1 or WP_062627388.1 or WP_062627422.1 or WP_062627441.1

91. Dihydroneopterin monophosphate dephosphorylase, EC 3.6.1.-
   Dihydroneopterin monophosphate + H2O → Dihydroneopterin + Phosphate  (cytosol)
   Genes: WP_062625652.1 or WP_062627388.1 or WP_062627441.1

92. Dihydroneopterin aldolase reversible, EC 4.1.2.25
   Dihydroneopterin ⇌ 6-hydroxymethyl dihydropterin + Glycolaldehyde  (cytosol)
   Genes: WP_062627338.1

93. 6-hydroxymethyl-dihydropterin pyrophosphokinase, EC 2.7.6.3
   6-hydroxymethyl dihydropterin + ATP → 6-hydroxymethyl-dihydropterin pyrophosphate + AMP + H+  (cytosol)
   Genes: WP_062626279.1

94. GTP cyclohydrolase II (25drapp), EC 3.5.4.25
   GTP + 3 H2O → 2,5-Diamino-6-(ribosylamino)-4-(3H)-pyrimidinone 5'-phosphate + Formate + 2 H+ + Diphosphate  (cytosol)
   Genes: WP_062625300.1

95. Diaminohydroxyphosphoribosylaminopryrimidine deaminase (25drapp), EC 3.5.4.26
   2,5-Diamino-6-(ribosylamino)-4-(3H)-pyrimidinone 5'-phosphate + H+ + H2O → 5-Amino-6-(5'-phosphoribosylamino)uracil + Ammonium  (cytosol)
   Genes: WP_088178197.1

96. 5-amino-6-(5-phosphoribosylamino)uracil reductase, EC 1.1.1.193
   5-Amino-6-(5'-phosphoribosylamino)uracil + H+ + Nicotinamide adenine dinucleotide phosphate - reduced → 5-Amino-6-(5'-phosphoribitylamino)uracil + Nicotinamide adenine dinucleotide phosphate  (cytosol)
   Genes: WP_088178197.1

97. Pyrimidine phosphatase, EC 3.1.3.-
   5-Amino-6-(5'-phosphoribitylamino)uracil + H2O → 4-(1-D-Ribitylamino)-5-aminouracil + Phosphate  (cytosol)

98. GTP diphosphokinase, EC 2.7.6.5
   ATP + GTP → AMP + Guanosine 3'-diphosphate 5'-triphosphate + H+  (cytosol)

99. Guanosine 3'-diphosphate 5'-triphosphate 3'-diphosphatase, EC 3.1.7.2
   Guanosine 3'-diphosphate 5'-triphosphate + H2O → GTP + Diphosphate  (cytosol)
   Genes: WP_062626422.1

100. Guanosine-5'-triphosphate,3'-diphosphate diphosphatase, EC 3.6.1.40
   Guanosine 3'-diphosphate 5'-triphosphate + H2O → H+ + Phosphate + Guanosine 3',5'-bis(diphosphate)  (cytosol)
   Genes: WP_062626216.1

101. Hydroxyethylthiazole kinase, EC 2.7.1.50
   4-Methyl-5-(2-hydroxyethyl)-thiazole + ATP → 4-Methyl-5-(2-phosphoethyl)-thiazole + ADP + H+  (cytosol)

102. Hydroxymethylpyrimidine kinase (ATP), EC 2.7.1.49
   4-Amino-5-hydroxymethyl-2-methylpyrimidine + ATP → 4-Amino-2-methyl-5-phosphomethylpyrimidine + ADP + H+  (cytosol)
   Genes: WP_088178212.1 or WP_088178214.1

103. Lipoyl(octanoyl) transferase
   H+ + Octanoyl-ACP (n-C8:0ACP) → Acyl carrier protein + Octanoate (protein bound)  (cytosol)
   Genes: WP_084611898.1

104. 3-methyl-2-oxobutanoate hydroxymethyltransferase, EC 2.1.2.11
   3-Methyl-2-oxobutanoate + H2O + 5,10-Methylenetetrahydrofolate → 2-Dehydropantoate + 5,6,7,8-Tetrahydrofolate  (cytosol)
   Genes: WP_062626277.1

105. 2-dehydropantoate 2-reductase, EC 1.1.1.169
   2-Dehydropantoate + H+ + Nicotinamide adenine dinucleotide phosphate - reduced → Nicotinamide adenine dinucleotide phosphate + (R)-Pantoate  (cytosol)

106. NAD diphosphatase, EC 3.6.1.9
   H2O + Nicotinamide adenine dinucleotide → AMP + 2 H+ + NMN  (cytosol)
   Genes: WP_062627187.1 or WP_062627657.1

107. Nicotinamide-nucleotide adenylyltransferase, EC 2.7.7.18
   ATP + H+ + NMN → Nicotinamide adenine dinucleotide + Diphosphate  (cytosol)
   Genes: WP_084611995.1

108. NAD kinase, EC 2.7.1.23
   ATP + Nicotinamide adenine dinucleotide → ADP + H+ + Nicotinamide adenine dinucleotide phosphate  (cytosol)
   Genes: WP_062626648.1

109. NAD synthase (nh3), EC 6.3.1.5
   ATP + Deamino-NAD+ + Ammonium → AMP + H+ + Nicotinamide adenine dinucleotide + Diphosphate  (cytosol)
   Genes: WP_088178183.1

110. Tyrosine lyase, EC 4.1.99.19
   S-Adenosyl-L-methionine + Nicotinamide adenine dinucleotide phosphate - reduced + L-Tyrosine → P-Cresol + 5'-Deoxyadenosine + Dehydroglycine + H+ + L-Methionine + Nicotinamide adenine dinucleotide phosphate  (cytosol)
   Genes: WP_062625755.1

111. Coproporphyrinogen oxidase (O2 required), EC 1.3.3.3
   Coproporphyrinogen III + 2 H+ + O2 → 2 CO2 + 2 H2O + Protoporphyrinogen IX  (cytosol)
   Genes: WP_062625663.1

112. Protoporphyrinogen oxidase (aerobic), EC 1.3.3.4
   1.5 O2 + Protoporphyrinogen IX → 3 H2O + Protoporphyrin  (cytosol)
   Genes: WP_062625715.1 or WP_062626056.1

113. Oxygen Independent coproporphyrinogen-III oxidase, EC 1.3.99.22
   2 S-Adenosyl-L-methionine + Coproporphyrinogen III → 2 CO2 + 2 5'-Deoxyadenosine + 2 L-Methionine + Protoporphyrinogen IX  (cytosol)
   Genes: WP_062625647.1 or WP_062625759.1

114. Glutamate-1-semialdehyde aminotransferase, EC 5.4.3.8
   L-Glutamate 1-semialdehyde ⇌ 5-Amino-4-oxopentanoate  (cytosol)
   Genes: WP_062626482.1

115. Porphobilinogen synthase, EC 4.2.1.24
   2 5-Amino-4-oxopentanoate → H+ + 2 H2O + Porphobilinogen  (cytosol)
   Genes: WP_062626484.1

116. Hydroxymethylbilane synthase, EC 4.3.1.8
   H2O + 4 Porphobilinogen → Hydroxymethylbilane + 4 Ammonium  (cytosol)
   Genes: WP_062625750.1

117. Uroporphyrinogen-III synthase, EC 4.2.1.75
   Hydroxymethylbilane → H2O + Uroporphyrinogen III  (cytosol)
   Genes: WP_062625751.1

118. Uroporphyrinogen methyltransferase, EC 2.1.1.107
   2 S-Adenosyl-L-methionine + Uroporphyrinogen III → 2 S-Adenosyl-L-homocysteine + Dihydrosirohydrochlorin + H+  (cytosol)
   Genes: WP_062626097.1 or WP_088178186.1

119. Sirohydrochlorin dehydrogenase (NAD), EC 1.3.1.76
   Dihydrosirohydrochlorin + Nicotinamide adenine dinucleotide → H+ + Nicotinamide adenine dinucleotide - reduced + Sirohydrochlorin  (cytosol)
   Genes: WP_062626097.1

120. Uroporphyrinogen decarboxylase (uroporphyrinogen III), EC 4.1.1.37
   4 H+ + Uroporphyrinogen III → 4 CO2 + Coproporphyrinogen III  (cytosol)
   Genes: WP_062625704.1

121. Glutamyl-tRNA reductase, EC 1.2.1.70
   L-Glutamyl-tRNA(Glu) + H+ + Nicotinamide adenine dinucleotide phosphate - reduced → L-Glutamate 1-semialdehyde + Nicotinamide adenine dinucleotide phosphate + TRNA (Glu)  (cytosol)
   Genes: WP_062626058.1

122. Glutamyl-tRNA synthetase, EC 6.1.1.24
   ATP + L-Glutamate + TRNA (Glu) → AMP + L-Glutamyl-tRNA(Glu) + Diphosphate  (cytosol)
   Genes: WP_062626811.1 or WP_062627776.1

Genes: WP_062625643.1, WP_062625995.1, WP_062625996.1, WP_062625916.1, WP_062626439.1, WP_062626636.1, WP_062625840.1, WP_088178197.1, WP_062626407.1, WP_084612061.1, WP_062626169.1, WP_062626086.1, WP_062626087.1, WP_062627236.1, WP_088178233.1, WP_062626091.1, WP_062626092.1, WP_062626910.1, WP_062625663.1, WP_062625647.1, WP_062625759.1, WP_062625300.1, WP_062626008.1, WP_062626823.1, WP_062627647.1, WP_062627644.1, WP_062627338.1, WP_062625967.1, WP_062627689.1, WP_062627312.1, WP_062627381.1, WP_062625652.1, WP_062627388.1, WP_062627441.1, WP_062626527.1, WP_062627422.1, WP_062626529.1, WP_062625628.1, WP_062627690.1, WP_062626456.1, WP_062627042.1, WP_062627309.1, WP_062626503.1, WP_062626482.1, WP_062626422.1, WP_062626058.1, WP_062626811.1, WP_062627776.1, WP_062625375.1, WP_062626267.1, WP_062627691.1, WP_062626216.1, WP_084612052.1, WP_062625750.1, WP_088178212.1, WP_088178214.1, WP_062626279.1, WP_062625983.1, WP_062625984.1, WP_062627629.1, WP_062627630.1, WP_062625464.1, WP_062625982.1, WP_084611898.1, WP_062625690.1, WP_062626856.1, WP_062627721.1, WP_062627330.1, WP_062627331.1, WP_062626277.1, WP_062626085.1, WP_062627217.1, WP_062627233.1, WP_062627187.1, WP_062627657.1, WP_062626648.1, WP_088178183.1, WP_084611995.1, WP_062625355.1, WP_062627010.1, WP_062627409.1, WP_062627056.1, WP_062626452.1, WP_062626560.1, WP_062626275.1, WP_062626989.1, WP_062627415.1, WP_062627303.1, WP_062626484.1, WP_062627029.1, WP_062625715.1, WP_062626056.1, WP_062625424.1, WP_062627421.1, WP_062625299.1, WP_062625907.1, WP_062626097.1, WP_062625297.1, WP_062625754.1, WP_062627319.1, WP_062625755.1, WP_062625626.1, WP_088178186.1, WP_062625751.1, WP_062625704.1